# Protein homeostasis > ubiquitin-proteasome system > 26S proteasome > 20S core particle > alpha-type components > component alpha type-7

Organism: Setaria italica
Source: MapMan bin assignment (PLAZA 5.0)

Genes assigned to this bin (1):
- Seita.5G354800

Identifier: 19.2.5.1.1.7
Parent bin: Protein homeostasis > ubiquitin-proteasome system > 26S proteasome > 20S core particle > alpha-type components
